# Protein processing in endoplasmic reticulum - Borrelia anserina
KEGG pathway bane04141
Organism: Borrelia anserina (Prokaryotes > Bacteria > Spirochaetota > Borrelia)
Derived from the reference map by orthology, which does not show that the pathway is active here.
Class: Genetic Information Processing > Folding, sorting and degradation

## Genes
* N187_02755: molecular chaperone HtpG [K04079]
* N187_02160: HSP20 family protein [K13993]
